Pathway: Peroxisome - Ruminococcus sp. SR1/5
KEGG pathway rum04146
Organism: Ruminococcus sp. SR1/5 (Prokaryotes > Bacteria > Clostridia > Ruminococcus)
Derived from the reference map by orthology, which does not show that the pathway is active here.
Only part of this genome's gene assignments is listed here.
Class: Cellular Processes > Transport and catabolism

[Genes]
  CK1_12380: isocitrate dehydrogenase, NADP-dependent, eukaryotic type [K00031; EC 1.1.1.42]
  CK1_37520: NTP pyrophosphohydrolases containing a Zn-finger, probably nucleic-acid-binding [K03426; EC 3.6.1.22]
